Chromatin organisation > nucleosome remodeling > other chromatin remodeling activities > Rad5/16-like group
Spirodela polyrhiza, MapMan bin assignment (PLAZA 5.0)

Identifier: 12.4.8.3
Parent bin: Chromatin organisation > nucleosome remodeling > other chromatin remodeling activities
Child terms with annotated genes: Chromatin organisation > nucleosome remodeling > other chromatin remodeling activities > Rad5/16-like group > chromatin remodeling factor (Rad5) (2); Chromatin organisation > nucleosome remodeling > other chromatin remodeling activities > Rad5/16-like group > chromatin remodeling factor (Rad5-like) (1); Chromatin organisation > nucleosome remodeling > other chromatin remodeling activities > Rad5/16-like group > chromatin remodeling factor (Ris1) (2)

Chromatin organisation > nucleosome remodeling > other chromatin remodeling activities > Rad5/16-like group > chromatin remodeling factor (Rad5) (2):
- Spipo6G0052200
- Spipo9G0032900

Chromatin organisation > nucleosome remodeling > other chromatin remodeling activities > Rad5/16-like group > chromatin remodeling factor (Rad5-like) (1):
- Spipo1G0117100

Chromatin organisation > nucleosome remodeling > other chromatin remodeling activities > Rad5/16-like group > chromatin remodeling factor (Ris1) (2):
- Spipo17G0039500
- Spipo7G0000700
